DNA replication in Propioniciclava sinopodophylli

Class: Genetic information processing. Proteins placed by automatic annotation (unreviewed entries).

Member: ribonucleoside-diphosphate reductase (EC 1.17.4.1). Genes: nrdE (ET989_13360, A0A4Q9KCG6), nrdF (ET989_13355, A0A4Q9KCY6)
  a 2'-deoxyribonucleoside 5'-diphosphate + [thioredoxin]-disulfide + H2O = a ribonucleoside 5'-diphosphate + [thioredoxin]-dithiol [RHEA:23252]
